Organism: Actinomadura kijaniata. Proteins placed by automatic annotation (unreviewed entries).

Sub-pathway: protein N(6)-(lipoyl)lysine from octanoyl-[acyl-carrier-protein]
Step 1 of 2: lipoyl(octanoyl) transferase (EC 2.3.1.181). Genes: lipB (HNR61_007509, A0A7W3QQP7)
  octanoyl-[ACP] + L-lysyl-[protein] = N(6)-octanoyl-L-lysyl-[protein] + holo-[ACP] + H(+) [RHEA:17665]
Step 2 of 2: lipoyl synthase (EC 2.8.1.8). Genes: lipA (HNR61_007507, A0A7W3QQL2)
  [[Fe-S] cluster scaffold protein carrying a second [4Fe-4S](2+) cluster] + N(6)-octanoyl-L-lysyl-[protein] + 2 oxidized [2Fe-2S]-[ferredoxin] + 2 S-adenosyl-L-methionine + 4 H(+) = [[Fe-S] cluster scaffold protein] + N(6)-[(R)-dihydrolipoyl]-L-lysyl-[protein] + 4 Fe(3+) + 2 hydrogen sulfide + 2 5'-deoxyadenosine + 2 L-methionine + 2 reduced [2Fe-2S]-[ferredoxin] [RHEA:16585]

Pathway: protein lipoylation via endogenous pathway (protein modification) in Actinomadura kijaniata.
